One subsystem of EMBL GEMs Pontibacter indicus LP100, a genome-scale metabolic model of Pontibacter indicus LP100: 20 reactions and 22 genes.
The model file names no subsystems; reactions are grouped by the subsystem or pathway that their identifiers have in BiGG, VMH, KEGG or MetaCyc, so a group may be only a fragment of its pathway.

reaction | equation | compartment | EC | gene rule | PMID
3-deoxy-D-arabino-heptulosonate 7-phosphate synthetase | D-Erythrose 4-phosphate + H2O + Phosphoenolpyruvate -> 2-Dehydro-3-deoxy-D-arabino-heptonate 7-phosphate + Phosphate | cytosol | 2.5.1.54 | WP_076666300.1 or WP_076671096.1 | -
3-dehydroquinate synthase | 2-Dehydro-3-deoxy-D-arabino-heptonate 7-phosphate -> 3-Dehydroquinate + Phosphate | cytosol | 4.2.3.4 | WP_076670265.1 or WP_076672182.1 | -
3-dehydroquinate dehydratase, irreversible | 3-Dehydroquinate -> 3-Dehydroshikimate + H2O | cytosol | 4.2.1.10 | WP_076669884.1 | -
Shikimate dehydrogenase | 3-Dehydroshikimate + H+ + NADPH <-> NADP+ + Shikimate | cytosol | 1.1.1.282 | WP_076669191.1 | -
Shikimate kinase | ATP + Shikimate -> ADP + H+ + Shikimate 5-phosphate | cytosol | 2.7.1.71 | WP_076670265.1 | -
3-phosphoshikimate 1-carboxyvinyltransferase | Phosphoenolpyruvate + Shikimate 5-phosphate <-> 5-O-(1-Carboxyvinyl)-3-phosphoshikimate + Phosphate | cytosol | 2.5.1.19 | WP_083704304.1 | -
Chorismate synthase | 5-O-(1-Carboxyvinyl)-3-phosphoshikimate -> Chorismate + Phosphate | cytosol | 4.2.3.5 | WP_076669374.1 | -
Anthranilate synthase | Chorismate + L-Glutamine -> Anthranilate + L-Glutamate + H+ + Pyruvate | cytosol | 4.1.3.27 | WP_076666304.1 or WP_076667677.1 or (WP_076666305.1 and WP_076667677.1) or (WP_076667677.1 and WP_076672360.1) | -
Anthranilate phosphoribosyltransferase | Anthranilate + 5-Phospho-alpha-D-ribose 1-diphosphate -> Diphosphate + N-(5-Phospho-D-ribosyl)anthranilate | cytosol | 2.4.2.18 | WP_076666304.1 or WP_076667677.1 | -
Phosphoribosylanthranilate isomerase (irreversible) | N-(5-Phospho-D-ribosyl)anthranilate -> 1-(2-Carboxyphenylamino)-1-deoxy-D-ribulose 5-phosphate | cytosol | 5.3.1.24 | WP_076667675.1 | -
Indole-3-glycerol-phosphate synthase | 1-(2-Carboxyphenylamino)-1-deoxy-D-ribulose 5-phosphate + H+ -> C'-(3-Indolyl)-glycerol 3-phosphate + CO2 + H2O | cytosol | 4.1.1.48 | WP_076666303.1 | -
Tryptophan synthase (indoleglycerol phosphate) | C'-(3-Indolyl)-glycerol 3-phosphate + L-Serine -> Glyceraldehyde 3-phosphate + H2O + L-Tryptophan | cytosol | 4.2.1.20 | WP_076666301.1 or (WP_076666301.1 and WP_076666302.1) | -
Tryptophan synthase (indoleglycerol phosphate) | C'-(3-Indolyl)-glycerol 3-phosphate -> Glyceraldehyde 3-phosphate + Indole | cytosol | 4.2.1.20 | WP_076666301.1 | -
Tryptophan synthase (indole) | Indole + L-Serine -> H2O + L-Tryptophan | cytosol | 4.2.1.20 | WP_076666302.1 | -
Phenylalanine transaminase | 2-Oxoglutarate + L-Phenylalanine <-> L-Glutamate + Phenylpyruvate | cytosol | 2.6.1.9 | WP_076667578.1 or WP_076668960.1 or WP_076670852.1 or WP_076670866.1 or WP_076671098.1 | -
Tyrosine transaminase | 2-Oxoglutarate + L-Tyrosine <-> 3-(4-Hydroxyphenyl)pyruvate + L-Glutamate | cytosol | 2.6.1.1, 2.6.1.5, 2.6.1.57 | WP_076668960.1 or WP_076670852.1 or WP_076670866.1 or WP_076671098.1 | -
Indolepyruvate ferredoxin oxidoreductase (phenylpyvurate) | CoA + Phenylpyruvate + Ferredoxin (oxidized form 4:2) <-> CO2 + H+ + Phenylacetyl-CoA + Ferredoxin (reduced form 4:2) | cytosol | - | - | -
Indolepyruvate ferredoxin oxidoreductase | CoA + Indolepyruvate + Ferredoxin (oxidized form 4:2) <-> CO2 + H+ + Ferredoxin (reduced form 4:2) + S-2-(indol-3-yl)acetyl-CoA | cytosol | - | - | -
Chorismate mutase | Chorismate -> Prephenate | cytosol | 5.4.99.5 | WP_076666300.1 or WP_076671100.1 | -
Prephenate dehydratase | H+ + Prephenate -> CO2 + H2O + Phenylpyruvate | cytosol | 4.2.1.91 | WP_076671100.1 | -

Genes: WP_076666304.1, WP_076667677.1, WP_076666305.1, WP_076672360.1, WP_076666300.1, WP_076671100.1, WP_076669374.1, WP_076671096.1, WP_076670265.1, WP_076672182.1, WP_076669884.1, WP_076666303.1, WP_076667578.1, WP_076668960.1, WP_076670852.1, WP_076670866.1, WP_076671098.1, WP_076667675.1, WP_083704304.1, WP_076669191.1, WP_076666301.1, WP_076666302.1

Subsystem: Tyrosine, Tryptophan, and Phenylalanine Metabolism